Organism: Digitaria exilis
Source: MapMan bin assignment (PLAZA 5.0)

Genes assigned to this bin (4):
Dexi9B01G0035380, Dexi2A01G0036980, Dexi2B01G0035780, Dexi9A01G0036720

MapMan bin: Protein modification > phosphorylation > AGC protein kinase superfamily > protein kinase (AGC-VI/PKA)
Identifier: 18.4.6.3
Parent bin: Protein modification > phosphorylation > AGC protein kinase superfamily
